Organism: Devosia ginsengisoli. Proteins placed by automatic annotation (unreviewed entries).

Sub-pathway: N(2)-acetyl-L-ornithine from L-glutamate
Step 1 of 4: amino-acid N-acetyltransferase (EC 2.3.1.1); glutamate N-acetyltransferase (EC 2.3.1.35). Genes: argJ (FPZ08_13805, A0A5B8LUL3)
  L-glutamate + acetyl-CoA = N-acetyl-L-glutamate + CoA + H(+) [RHEA:24292]
  N(2)-acetyl-L-ornithine + L-glutamate = N-acetyl-L-glutamate + L-ornithine [RHEA:15349]
Step 2 of 4: acetylglutamate kinase (EC 2.7.2.8). Genes: argB (FPZ08_19220, A0A5B8LXE2)
  N-acetyl-L-glutamate + ATP = N-acetyl-L-glutamyl 5-phosphate + ADP [RHEA:14629]
Step 3 of 4: N-acetyl-gamma-glutamyl-phosphate reductase (EC 1.2.1.38). Genes: argC (FPZ08_15785, A0A5B8LVF7)
  N-acetyl-L-glutamate 5-semialdehyde + phosphate + NADP(+) = N-acetyl-L-glutamyl 5-phosphate + NADPH + H(+) [RHEA:21588]
Step 4 of 4: acetylornithine transaminase (EC 2.6.1.11). Genes: argD (FPZ08_21240, A0A5B8LYZ1)
  N(2)-acetyl-L-ornithine + 2-oxoglutarate = N-acetyl-L-glutamate 5-semialdehyde + L-glutamate [RHEA:18049]

Sub-pathway: carbamoyl phosphate from bicarbonate
Step 1 of 1: carbamoyl-phosphate synthase (glutamine-hydrolyzing) (EC 6.3.5.5). Genes: carA (FPZ08_09935, A0A5B8LU94)
  hydrogencarbonate + L-glutamine + 2 ATP + H2O = carbamoyl phosphate + L-glutamate + 2 ADP + phosphate + 2 H(+) [RHEA:18633]
  L-glutamine + H2O = L-glutamate + NH4(+) [RHEA:15889]
Step 1 of 1: carbamoyl-phosphate synthase (glutamine-hydrolyzing) (EC 6.3.5.5); carbamoyl-phosphate synthase (ammonia) (EC 6.3.4.16). Genes: carB (FPZ08_10020, A0A5B8LRX5)
  hydrogencarbonate + L-glutamine + 2 ATP + H2O = carbamoyl phosphate + L-glutamate + 2 ADP + phosphate + 2 H(+) [RHEA:18633]
  hydrogencarbonate + NH4(+) + 2 ATP = carbamoyl phosphate + 2 ADP + phosphate + 2 H(+) [RHEA:18029]

Sub-pathway: L-arginine from L-ornithine and carbamoyl phosphate
Step 2 of 3: argininosuccinate synthase (EC 6.3.4.5). Genes: argG (FPZ08_16070, A0A5B8LUW2)
  L-citrulline + L-aspartate + ATP = 2-(N(omega)-L-arginino)succinate + AMP + diphosphate + H(+) [RHEA:10932]
Step 3 of 3: argininosuccinate lyase (EC 4.3.2.1). Genes: FPZ08_04135 (A0A5B8LPI5), argH (FPZ08_14035, A0A5B8LW05), argH (FPZ08_18880, A0A5B8LXU9)
  2-(N(omega)-L-arginino)succinate = fumarate + L-arginine [RHEA:24020]

Pathway: L-arginine biosynthesis (amino-acid biosynthesis) in Devosia ginsengisoli.
